# Lactiplantibacillus paraplantarum KCCM 11826P

Carbohydrate-active enzymes of this genome, by CAZy family (locus or protein name [GenBank protein]).
Taxonomy ID: 60520
Lineage: cellular organisms; Bacteria; Bacillati; Bacillota; Bacilli; Lactobacillales; Lactobacillaceae; Lactiplantibacillus
Glycoside Hydrolases (GH) in 53 proteins; GlycosylTransferases (GT) in 29 proteins; Carbohydrate Esterases (CE) in 1 proteins; Auxiliary Activitys (AA) in 1 proteins; Carbohydrate-Binding Modules (CBM) in 14 proteins

GH1
  L3503_08800 [UKB40409.1]
  L3503_08785 [UKB40406.1]
  L3503_10370 [UKB40704.1]
  L3503_11750 [UKB40965.1]
  L3503_06325 [UKB42739.1]
  L3503_08780 [UKB40405.1]
  L3503_10845 [UKB40795.1]
  L3503_11755 [UKB40966.1]
  L3503_02760 [UKB42082.1]
GH2
  L3503_08935 [UKB40436.1]
GH4
  L3503_10500 [UKB40729.1]
GH13
  L3503_07375 [UKB42942.1]
  L3503_07400 [UKB40139.1]
  L3503_07990 [UKB40255.1]
  L3503_07330 [UKB42968.1]
  L3503_07315 [UKB42932.1]
  L3503_09910 [UKB40617.1]
  L3503_07030 (TreC) [UKB42876.1]
GH20
  L3503_02615 [UKB42053.1]
GH25
  L3503_10585 [UKB40745.1]
  L3503_01225 [UKB41787.1]
  L3503_03600 [UKB42225.1]
  L3503_11600 [UKB40940.1]
  L3503_00005 [UKB41553.1]
GH25+CBM50
  L3503_13275 [UKB41250.1]
GH28
  L3503_08635 [UKB40379.1]
  L3503_08610 [UKB40374.1]
GH32
  L3503_07340 [UKB42936.1]
GH35
  L3503_08530 [UKB40358.1]
GH36
  L3503_08925 [UKB40434.1]
  L3503_07350 [UKB42938.1]
GH42
  L3503_08975 [UKB40444.1]
GH43+CBM91
  L3503_08685 [UKB40389.1]
GH65
  L3503_01365 [UKB41813.1]
  L3503_07365 [UKB42940.1]
  L3503_08765 [UKB40402.1]
  L3503_07975 [UKB40252.1]
GH73
  L3503_03705 [UKB42246.1]
  L3503_12305 [UKB41073.1]
GH88
  L3503_08525 [UKB40357.1]
  L3503_08545 [UKB40361.1]
  L3503_08675 [UKB40387.1]
GH105
  L3503_08690 [UKB40390.1]
  L3503_08595 [UKB40371.1]
GH154
  L3503_08550 [UKB40362.1]
GH170
  L3503_08805 [UKB40410.1]
  L3503_11820 [UKB40979.1]
GHnc
  L3503_13245 [UKB41244.1]
GT2
  L3503_00965 [UKB41736.1]
  L3503_02600 [UKB42050.1]
  L3503_14460 [UKB43012.1]
  L3503_02205 [UKB41973.1]
  L3503_02595 [UKB42049.1]
  L3503_07000 [UKB42870.1]
  L3503_11730 [UKB40961.1]
  L3503_12060 [UKB41026.1]
  L3503_02660 [UKB42062.1]
  L3503_00035 [UKB41558.1]
  L3503_06460 [UKB42764.1]
GT4
  L3503_03115 [UKB42145.1]
  L3503_03315 [UKB42169.1]
  L3503_03120 (Asp1) [UKB42146.1]
  L3503_11475 (Asp1) [UKB40916.1]
  L3503_03155 [UKB42153.1]
  L3503_12285 [UKB42999.1]
  L3503_12810 [UKB41170.1]
  L3503_11470 [UKB40915.1]
  L3503_03310 [UKB42168.1]
GT5
  L3503_08000 (GlgA) [UKB40257.1]
GT26
  L3503_05800 [UKB42646.1]
GT28
  L3503_14245 (MurG) [UKB41411.1]
GT35
  L3503_07995 [UKB40256.1]
GT51
  L3503_02725 [UKB42075.1]
  L3503_01275 [UKB41796.1]
GT119
  L3503_14470 [UKB41455.1]
  L3503_13450 [UKB41285.1]
  L3503_00015 [UKB41554.1]
CE9
  L3503_05810 (NagA) [UKB42648.1]
AA10
  L3503_01485 [UKB41835.1]
CBM34+GH13
  L3503_11865 [UKB40988.1]
CBM48+GH13
  L3503_08015 (GlgB) [UKB40260.1]
CBM50
  L3503_00715 [UKB41688.1]
  L3503_15020 [UKB43043.1]
  L3503_11465 [UKB40914.1]
  L3503_09165 [UKB40480.1]
  L3503_11460 (fragment) [UKB40913.1]
  L3503_06830 [UKB42838.1]
CBM50+CBM50
  L3503_14370 [UKB41436.1]
CBM50+GHnc
  L3503_06835 [UKB42839.1]
  L3503_10830 [UKB40792.1]
  L3503_10825 [UKB40791.1]